CTP biosynthesis via salvage pathway in Gossypium anomalum

Class: Pyrimidine metabolism. Proteins placed by automatic annotation (unreviewed entries).

Sub-pathway: CTP from cytidine
Step 1 of 3: uridine/cytidine kinase (EC 2.7.1.48). Genes: CXB51_034433 (A0A8J5Y8C3)
  uridine + ATP = UMP + ADP + H(+) [RHEA:16825]
  cytidine + ATP = CMP + ADP + H(+) [RHEA:24674]
Step 1 of 3: uridine/cytidine kinase (EC 2.7.1.48). Genes: CXB51_021996 (A0A8J5YJA6), CXB51_026636 (A0A8J6CSI4), CXB51_017734 (A0A8J6D3D0), CXB51_003796 (A0A8J6DAR5)
  cytidine + ATP = CMP + ADP + H(+) [RHEA:24674]
  uridine + ATP = UMP + ADP + H(+) [RHEA:16825]
